Fatty acids biosynthesis in Aminomonas paucivorans DSM 12260

Genome GCF_000165795.1 (Synergistota); 7 of 15 orthologous groups present.

- FabD, Malonyl CoA-acyl carrier protein transacylase (COG0331; EC 2.3.1.39): APAU_RS06145 (WP_006300861.1, 315 aa)
- FabH, 3-oxoacyl-[acyl-carrier-protein] synthase III (COG0332; EC 2.3.1.41;EC 2.3.1.180): APAU_RS06135 (WP_006300859.1, 332 aa)
- FabG, 3-oxoacyl-[acyl-carrier-protein] reductase (COG1028; EC 1.1.1.100): APAU_RS01530 (WP_006299893.1, 250 aa), APAU_RS01545 (WP_006299896.1, 255 aa), APAU_RS06150 (WP_006300862.1, 247 aa)
- FabA, 3-hydroxymyristoyl/3-hydroxydecanoyl-[acyl carrier protein] dehydratase (COG0764; EC 4.2.1.59): APAU_RS04435 (WP_156789534.1, 150 aa)
- FabB, 3-oxoacyl-[acyl-carrier-protein] synthase (COG0304; EC 2.3.1.41): APAU_RS06160 (WP_006300864.1, 412 aa)
- PaaJ, Acetyl-CoA acetyltransferase (COG0183; EC 2.3.1.9): APAU_RS08055 (WP_006301229.1, 513 aa)
- AcpP, Acyl carrier protein (COG0236): APAU_RS06155 (WP_006300863.1, 83 aa)
Not found in this genome: AccA (COG0825), AccB (COG0511), AccC (COG0439), AccD (COG0777), FabI (COG0623), FadB (COG1250), CaiD (COG1024), CaiA (COG1960)
